Organism: Solanum lycopersicum
Source: MapMan bin assignment (PLAZA 5.0)

Genes assigned to this bin (1):
- LOC101258783 (probable pectin methyltransferase QUA3)

MapMan bin: Cell wall organisation > pectin > homogalacturonan > biosynthesis > methyltransferase (QUA)
Identifier: 21.3.1.1.2
Parent bin: Cell wall organisation > pectin > homogalacturonan > biosynthesis
